Organism: Mus musculus (translated from human by orthology)

Regulation collected from pathway and interaction resources:
Ret (Proto-oncogene tyrosine-protein kinase receptor Ret) acts on [this gene product] [HINT, HPMR, HPRD, PhosphoPoint, Wang; PMID 31535977, 11106404, 14514671, 8674117]
Creb1 (Cyclic AMP-responsive element-binding protein 1) activates [this gene product] [CA1, Cui2007, Wang; PMID 1655749]
Prkaca (cAMP-dependent protein kinase catalytic subunit alpha) activates [this gene product] [CA1, Cui2007, Wang; PMID 1655749]
Signalling regulators without a cited paper, each activates [this gene product]: Apex1, Irf6, Src [Wang]; Usp6nl [Cui2007, Wang]
Signalling regulators without a cited paper, each acts on [this gene product]: Csnk2a1, Csnk2a2 [PhosphoPoint]
Egr1 (Early growth response protein 1) induces transcription of [this gene product] [ExTRI, NTNU.Curated, PAZAR, TRRUST, DoRothEA confidence A; PMID 19721135, 21354245, 9729303]
Pax2 induces transcription of [this gene product] [ExTRI, GOA, NTNU.Curated; PMID 11731455, 22552444]
Nfkb1 (Nuclear factor NF-kappa-B p105 subunit) induces transcription of [this gene product] [RegNetwork, TRED, TRRUST, DoRothEA confidence A; PMID 9729303]
Six2 (Homeobox protein SIX2) induces transcription of [this gene product] [ExTRI, NTNU.Curated; PMID 15327782]
Tp73 (Tumor protein p73) regulates transcription of [this gene product] [HTRIdb; PMID 21245298]
Transcription factors without a cited paper, each regulates transcription of [this gene product]: Cebpa [PAZAR, RegNetwork, TRED, DoRothEA confidence A]
Binding partners, no direction known: [this gene product] [HINT, HPRD; PMID 25242331, 31535977, 11842239]

Target: Gdnf
Identifier: P48540
Protein name: Glial cell line-derived neurotrophic factor